# Other types of O-glycan biosynthesis - Plasmodium yoelii
KEGG pathway pyo00514
Organism: Plasmodium yoelii (Eukaryotes > Protists > Alveolates > Apicomplexans)
Derived from the reference map by orthology, which does not show that the pathway is active here.
Class: Metabolism > Glycan biosynthesis and metabolism

Reactions:
  GDP-L-fucose + [Protein]-L-serine <=> GDP + G13052 (R09295, EC 2.4.1.221). Catalysed by peptide-O-fucosyltransferase: PY17X_0813700.
